Organism: Neisseria lactamica. Proteins placed by automatic annotation (unreviewed entries).

Sub-pathway: lipid IV(A) from (3R)-3-hydroxytetradecanoyl-[acyl-carrier-protein] and UDP-N-acetyl-alpha-D-glucosamine
Step 1 of 6: acyl-[acyl-carrier-protein]--UDP-N-acetylglucosamine O-acyltransferase (EC 2.3.1.129). Genes: lpxA (NCTC10616_01672, A0A378VPB5)
  a (3R)-hydroxyacyl-[ACP] + UDP-N-acetyl-alpha-D-glucosamine = a UDP-3-O-[(3R)-3-hydroxyacyl]-N-acetyl-alpha-D-glucosamine + holo-[ACP] [RHEA:67812]
Step 2 of 6: UDP-3-O-acyl-N-acetylglucosamine deacetylase (EC 3.5.1.108). Genes: lpxC (NCTC10616_01805, A0A378VM97)
  a UDP-3-O-[(3R)-3-hydroxyacyl]-N-acetyl-alpha-D-glucosamine + H2O = a UDP-3-O-[(3R)-3-hydroxyacyl]-alpha-D-glucosamine + acetate [RHEA:67816]
Step 4 of 6: UDP-2,3-diacylglucosamine diphosphatase (EC 3.6.1.54). Genes: lpxH (NCTC10616_00158, A0A378VI58)
  UDP-2-N,3-O-bis[(3R)-3-hydroxytetradecanoyl]-alpha-D-glucosamine + H2O = 2-N,3-O-bis[(3R)-3-hydroxytetradecanoyl]-alpha-D-glucosaminyl 1-phosphate + UMP + 2 H(+) [RHEA:25213]
Step 6 of 6: tetraacyldisaccharide 4'-kinase (EC 2.7.1.130). Genes: lpxK (NCTC10616_00317, A0A378VI73)
  a lipid A disaccharide + ATP = a lipid IVA + ADP + H(+) [RHEA:67840]

Pathway: lipid IV(A) biosynthesis (glycolipid biosynthesis) in Neisseria lactamica.
